Organism: Fusarium subglutinans. Proteins placed by automatic annotation (unreviewed entries).

Member: succinate-semialdehyde dehydrogenase (NAD(+)) (EC 1.2.1.24); succinate-semialdehyde dehydrogenase [NAD(P)(+)] (EC 1.2.1.16); succinate-semialdehyde dehydrogenase (NADP(+)) (EC 1.2.1.79). Genes: FSUBG_9349 (A0A8H5UPS6), FSUBG_3269 (A0A8H5V5U2)
  succinate semialdehyde + NAD(+) + H2O = succinate + NADH + 2 H(+) [RHEA:13217]
  succinate semialdehyde + NADP(+) + H2O = succinate + NADPH + 2 H(+) [RHEA:13213]

Pathway: 4-aminobutanoate degradation (amino-acid degradation) in Fusarium subglutinans.
